# Carbohydrate metabolism > mannose metabolism > phosphomannose isomerase (PMI)

Organism: Tripterygium wilfordii
Source: MapMan bin assignment (PLAZA 5.0)

Genes assigned to this bin (2):
- TWI74G1455
- TWI77G0977

Identifier: 3.6.1
Parent bin: Carbohydrate metabolism > mannose metabolism
